One subsystem of AGORA2 Pirellula staleyi DSM 6068, a genome-scale metabolic model of Pirellula staleyi DSM 6068, version 2.01: 3 reactions and 1 gene.
Reactions are grouped by the subsystem they have in other AGORA2 strains.

1. Divinylprotochlorophyllide synthesis 1
   H2O + Mg-Protoporphyrin IX 13-monomethyl ester + NAD+ <-> H+ + 13(1)-Hydroxy-Mg-protoporphyrin IX 13-monomethyl ester + NADH  (cytoplasm)
   Genes: PSTA_RS06955

2. Divinylprotochlorophyllide synthesis 2
   13(1)-Hydroxy-Mg-protoporphyrin IX 13-monomethyl ester + NAD+ <-> H+ + NADH + 13(1)-Oxo-Mg-protoporphyrin IX 13-monomethyl ester  (cytoplasm)
   Genes: PSTA_RS06955

3. Divinylprotochlorophyllide synthesis 3
   NAD+ + 13(1)-Oxo-Mg-protoporphyrin IX 13-monomethyl ester -> Divinylprotochlorophyllide + H+ + NADH  (cytoplasm)
   Genes: PSTA_RS06955

Subsystem: Porphyrin and chlorophyll metabolism